A KEGG organism pathway
Organism: Rhizorhabdus dicambivorans (Prokaryotes > Bacteria > Alphaproteobacteria > Rhizorhabdus)
Derived from the reference map by orthology, which does not show that the pathway is active here.

Reactions:
* Phthalate => cis-4,5-Dihydroxycyclohexa-1(6),2-diene-1,2-dicarboxylate. Phthalate + Oxygen + NADH + H+ <=> cis-4,5-Dihydroxycyclohexa-1(6),2-diene-1,2-dicarboxylate + NAD+ (R03630, EC 1.14.12.7). Catalysed by phthalate 4,5-dioxygenase: CMV14_06830, CMV14_06835.
* 3,4-Dihydroxybenzoate => 4-Carboxy-2-hydroxymuconate semialdehyde. 3,4-Dihydroxybenzoate + Oxygen <=> 4-Carboxy-2-hydroxymuconate semialdehyde (R01632, EC 1.13.11.8). Catalysed by protocatechuate 4,5-dioxygenase, alpha chain: ligA (CMV14_06885); protocatechuate 4,5-dioxygenase, beta chain: CMV14_06890.

This pathway is Polycyclic aromatic hydrocarbon degradation - Rhizorhabdus dicambivorans.
KEGG pathway rdi00624
Class: Metabolism > Xenobiotics biodegradation and metabolism
